L-cysteine biosynthesis in Maribacter luteus

Class: Amino-acid biosynthesis. Proteins placed by automatic annotation (unreviewed entries).

Sub-pathway: L-cysteine from L-serine
Step 2 of 2: cysteine synthase (EC 2.5.1.47). Genes: cysM (GJ691_07295, A0A6I2MJC6)
  O-acetyl-L-serine + hydrogen sulfide = L-cysteine + acetate [RHEA:14829]
